RNA processing > RNA modification > mRNA methylation > adenosine N6-methylation
Medicago truncatula, MapMan bin assignment (PLAZA 5.0)

Identifier: 16.5.8.1
Parent bin: RNA processing > RNA modification > mRNA methylation
Child terms with annotated genes: RNA processing > RNA modification > mRNA methylation > adenosine N6-methylation > adenosine N6-methyltransferase complex (6); RNA processing > RNA modification > mRNA methylation > adenosine N6-methylation > E3 ubiquitin ligase (HAKAI) (2)

RNA processing > RNA modification > mRNA methylation > adenosine N6-methylation > adenosine N6-methyltransferase complex (6):
Medtr0325s0020, Medtr8g104280, Medtr3g077320, Medtr1g100210, Medtr2g099870, Medtr1g056800

RNA processing > RNA modification > mRNA methylation > adenosine N6-methylation > E3 ubiquitin ligase (HAKAI) (2):
- Medtr7g056183
- Medtr7g066710
